RNA processing > RNA surveillance > mRNA deadenylation-dependent decay
Chenopodium quinoa, MapMan bin assignment (PLAZA 5.0)

Identifier: 16.4.2
Parent bin: RNA processing > RNA surveillance
Child terms with annotated genes: RNA processing > RNA surveillance > mRNA deadenylation-dependent decay > mRNA deadenylation (24); RNA processing > RNA surveillance > mRNA deadenylation-dependent decay > mRNA decapping complex (12); RNA processing > RNA surveillance > mRNA deadenylation-dependent decay > exoribonuclease (XRN4) (2); RNA processing > RNA surveillance > mRNA deadenylation-dependent decay > XRN4-exoribonuclease cofactor (LARP1) (2); RNA processing > RNA surveillance > mRNA deadenylation-dependent decay > mRNA decay factor (PAT1) (4); RNA processing > RNA surveillance > mRNA deadenylation-dependent decay > mRNA helicase (DHH1/DDX6) (5); RNA processing > RNA surveillance > mRNA deadenylation-dependent decay > exoribonuclease (SOV) (2)

RNA processing > RNA surveillance > mRNA deadenylation-dependent decay > mRNA deadenylation (24):
LOC110712112, LOC110707011, LOC110704747, AUR62006488, LOC110730152, LOC110688149, AUR62027751, LOC110739113, AUR62027752, LOC110692457, LOC110735515, LOC110739111, AUR62006487, LOC110681926, AUR62013711, LOC110701595, LOC110729127, AUR62004150, AUR62019347, LOC110683586, LOC110712010, LOC110689191, AUR62017826, LOC110704818

RNA processing > RNA surveillance > mRNA deadenylation-dependent decay > mRNA decapping complex (12):
- AUR62017166
- AUR62028476
- AUR62035638
- LOC110683600 (mRNA-decapping enzyme-like protein)
- LOC110685965 (protein decapping 5-like)
- LOC110688140 (mRNA-decapping enzyme-like protein)
- LOC110720156 (protein decapping 5-like)
- LOC110724851 (protein decapping 5-like)
- LOC110728168 (protein decapping 5-like)
- LOC110729909 (mRNA-decapping enzyme-like protein)
- LOC110735175 (mRNA-decapping enzyme subunit 2-like)
- LOC110738976 (mRNA-decapping enzyme subunit 2-like)

RNA processing > RNA surveillance > mRNA deadenylation-dependent decay > exoribonuclease (XRN4) (2):
- AUR62004998
- LOC110737046 (5'-3' exoribonuclease 4-like)

RNA processing > RNA surveillance > mRNA deadenylation-dependent decay > XRN4-exoribonuclease cofactor (LARP1) (2):
- LOC110740320 (la-related protein 1A-like)
- LOC110711955 (la-related protein 1A-like)

RNA processing > RNA surveillance > mRNA deadenylation-dependent decay > mRNA decay factor (PAT1) (4):
LOC110696538, AUR62034313, LOC110724965, LOC110697711

RNA processing > RNA surveillance > mRNA deadenylation-dependent decay > mRNA helicase (DHH1/DDX6) (5):
- AUR62010608
- LOC110685317 (DEAD-box ATP-dependent RNA helicase 8-like)
- LOC110685338 (DEAD-box ATP-dependent RNA helicase 8-like)
- LOC110702467 (DEAD-box ATP-dependent RNA helicase 8-like)
- LOC110714643 (DEAD-box ATP-dependent RNA helicase 8-like)

RNA processing > RNA surveillance > mRNA deadenylation-dependent decay > exoribonuclease (SOV) (2):
LOC110720462, LOC110725336
